Organism: cyanobacterium endosymbiont of Rhopalodia gibberula, genome GCF_003574135.1 (Cyanobacteriota); 31 of 33 orthologous groups of one pathway present.

- RplA, Ribosomal protein L1 (COG0081): RGRSB_RS06475 (WP_119260346.1, 238 aa)
- RplB, Ribosomal protein L2 (COG0090): RGRSB_RS02290 (WP_119259660.1, 276 aa)
- RplC, Ribosomal protein L3 (COG0087): RGRSB_RS02275 (WP_119259657.1, 212 aa)
- RplD, Ribosomal protein L4 (COG0088): RGRSB_RS02280 (WP_119259658.1, 210 aa)
- RplE, Ribosomal protein L5 (COG0094): RGRSB_RS02335 (WP_119259669.1, 180 aa)
- RplF, Ribosomal protein L6P/L9E (COG0097): RGRSB_RS02345 (WP_119259671.1, 179 aa)
- RplI, Ribosomal protein L9 (COG0359): RGRSB_RS09570 (WP_119260848.1, 152 aa)
- RplJ, Ribosomal protein L10 (COG0244): RGRSB_RS06470 (WP_119260345.1, 189 aa)
- RplK, Ribosomal protein L11 (COG0080): RGRSB_RS06480 (WP_119260347.1, 141 aa)
- RplL, Ribosomal protein L7/L12 (COG0222): RGRSB_RS06465 (WP_119260344.1, 133 aa)
- RplM, Ribosomal protein L13 (COG0102): RGRSB_RS02410 (WP_119259680.1, 152 aa)
- RplN, Ribosomal protein L14 (COG0093): RGRSB_RS02325 (WP_119259667.1, 122 aa)
- RplO, Ribosomal protein L15 (COG0200): RGRSB_RS02360 (WP_119259674.1, 148 aa)
- RplP, Ribosomal protein L16/L10AE (COG0197): RGRSB_RS02310 (WP_119259664.1, 139 aa)
- RplQ, Ribosomal protein L17 (COG0203): RGRSB_RS02400 (WP_119259678.1, 116 aa)
- RplR, Ribosomal protein L18 (COG0256): RGRSB_RS02350 (WP_119259672.1, 120 aa)
- RplS, Ribosomal protein L19 (COG0335): RGRSB_RS06500 (WP_119260991.1, 120 aa)
- RplT, Ribosomal protein L20 (COG0292): RGRSB_RS01610 (WP_119259548.1, 117 aa)
- RplU, Ribosomal protein L21 (COG0261): RGRSB_RS07065 (WP_119261002.1, 135 aa)
- RplV, Ribosomal protein L22 (COG0091): RGRSB_RS02300 (WP_119259662.1, 120 aa)
- RplW, Ribosomal protein L23 (COG0089): RGRSB_RS02285 (WP_119259659.1, 100 aa)
- RplX, Ribosomal protein L24 (COG0198): RGRSB_RS02330 (WP_119259668.1, 116 aa)
- RplY, Ribosomal protein L25 (general stress protein Ctc) (COG1825): RGRSB_RS04945 (WP_119260095.1, 102 aa)
- RpmA, Ribosomal protein L27 (COG0211): RGRSB_RS07070 (WP_119260437.1, 87 aa)
- RpmB, Ribosomal protein L28 (COG0227): RGRSB_RS03780 (WP_119259904.1, 78 aa)
- RpmC, Ribosomal protein L29 (COG0255): RGRSB_RS02315 (WP_119259665.1, 84 aa)
- RpmE, Ribosomal protein L31 (COG0254): RGRSB_RS02420 (WP_119259682.1, 85 aa)
- RpmF, Ribosomal protein L32 (COG0333): RGRSB_RS08635 (WP_119260696.1, 53 aa)
- RpmG, Ribosomal protein L33 (COG0267): RGRSB_RS03550 (WP_119259863.1, 64 aa)
- RpmI, Ribosomal protein L35 (COG0291): RGRSB_RS01605 (WP_119259547.1, 67 aa)
- RpmJ, Ribosomal protein L36 (COG0257): RGRSB_RS02380 (WP_119260920.1, 37 aa)
Not found in this genome: RpmD (COG1841), RpmH (COG0230)

Pathway or system: Ribosome 50S subunit.
